Organism: Aerosticca soli. Proteins placed by automatic annotation (unreviewed entries).

Member: cytochrome-c oxidase (EC 7.1.1.9). Genes: ALSL_0381 (A0A2Z6E278), ALSL_0672 (A0A2Z6E446)
  4 Fe(II)-[cytochrome c] + O2 + 8 H(+)(in) = 4 Fe(III)-[cytochrome c] + 2 H2O + 4 H(+)(out) [RHEA:11436]
Other members. Genes: ALSL_0675 (A0A2Z6E3K7)

Pathway: oxidative phosphorylation (energy metabolism) in Aerosticca soli.
